# Arginine biosynthesis - Mucilaginibacter ginsenosidivorans
KEGG pathway mgin00220
Organism: Mucilaginibacter ginsenosidivorans (Prokaryotes > Bacteria > Bacteroidota > Mucilaginibacter)
The steps and any description are KEGG's general ones. This genome's genes are matched to them by orthology.
Class: Metabolism > Amino acid metabolism

[Ornithine biosynthesis, glutamate => ornithine (module M00028, complete in this genome)]
1. L-Glutamate => N-Acetyl-L-glutamate. Acetyl-CoA + L-Glutamate <=> CoA + N-Acetyl-L-glutamate (R00259, EC 2.3.1.1). Catalysed by amino-acid N-acetyltransferase: FRZ54_12745.
2. N-Acetyl-L-glutamate => N-Acetyl-L-glutamate 5-phosphate. ATP + N-Acetyl-L-glutamate <=> ADP + N-Acetyl-L-glutamate 5-phosphate (R02649, EC 2.7.2.8). Catalysed by acetylglutamate kinase: argB (FRZ54_18490).
3. N-Acetyl-L-glutamate 5-phosphate => N-Acetyl-L-glutamate 5-semialdehyde. N-Acetyl-L-glutamate 5-semialdehyde + Orthophosphate + NADP+ <=> N-Acetyl-L-glutamate 5-phosphate + NADPH + H+ (R03443, EC 1.2.1.38). Catalysed by N-acetyl-gamma-glutamyl-phosphate reductase: FRZ54_06800.
4. N-Acetyl-L-glutamate 5-semialdehyde => N-Acetylornithine. N-Acetylornithine + 2-Oxoglutarate <=> N-Acetyl-L-glutamate 5-semialdehyde + L-Glutamate (R02283, EC 2.6.1.11). Catalysed by acetylornithine/N-succinyldiaminopimelate aminotransferase: FRZ54_18470.
5. N-Acetylornithine => L-Ornithine. N-Acetylornithine + H2O <=> Acetate + L-Ornithine (R00669, EC 3.5.1.16). Catalysed by acetylornithine deacetylase: FRZ54_13860.

[Arginine biosynthesis, glutamate => acetylcitrulline => arginine (module M00845, partly present)]
1. L-Glutamate => N-Acetyl-L-glutamate. Reaction R00259 (FRZ54_12745), as in step 1 of module M00028.
2. N-Acetyl-L-glutamate => N-Acetyl-L-glutamate 5-phosphate. Reaction R02649 (argB), as in step 2 of module M00028.
3. N-Acetyl-L-glutamate 5-phosphate => N-Acetyl-L-glutamate 5-semialdehyde. Reaction R03443 (FRZ54_06800), as in step 3 of module M00028.
4. N-Acetyl-L-glutamate 5-semialdehyde => N-Acetylornithine. Reaction R02283 (FRZ54_18470), as in step 4 of module M00028.
5. N-Acetylornithine + Carbamoyl phosphate => N-Acetyl-L-citrulline. Reaction R07245. No gene is listed for this step.
6. N-Acetyl-L-citrulline => L-Citrulline. N-Acetyl-L-citrulline + H2O <=> Acetate + L-Citrulline (R09107, EC 3.5.1.16). Catalysed by acetylornithine deacetylase: FRZ54_13860.
7. L-Citrulline + L-Aspartate => N-(L-Arginino)succinate. ATP + L-Citrulline + L-Aspartate <=> AMP + Diphosphate + N-(L-Arginino)succinate (R01954, EC 6.3.4.5). Catalysed by argininosuccinate synthase: argG (FRZ54_18455).
8. N-(L-Arginino)succinate => L-Arginine + Fumarate. N-(L-Arginino)succinate <=> Fumarate + L-Arginine (R01086, EC 4.3.2.1). Catalysed by argininosuccinate lyase: argH (FRZ54_13260).

[Ornithine-ammonia cycle (module M00978, partly present)]
1. Ammonia => L-Glutamine. ATP + L-Glutamate + Ammonia <=> ADP + Orthophosphate + L-Glutamine (R00253, EC 6.3.1.2). Catalysed by glutamine synthetase: FRZ54_16050, FRZ54_18030, FRZ54_18045.
2. L-Glutamine => Carbamoyl phosphate. 2 ATP + L-Glutamine + HCO3- + H2O <=> 2 ADP + Orthophosphate + L-Glutamate + Carbamoyl phosphate (R00575, EC 6.3.5.5). Catalysed by carbamoyl-phosphate synthase large subunit: carB (FRZ54_02575); carbamoyl-phosphate synthase small subunit: carA (FRZ54_22805).
3. Carbamoyl phosphate => L-Citrulline. Reaction R01398. No gene is listed for this step.
4. L-Citrulline => N-(L-Arginino)succinate. Reaction R01954 (argG), as in step 7 of module M00845.
5. N-(L-Arginino)succinate => L-Arginine. Reaction R01086 (argH), as in step 8 of module M00845.
6. L-Arginine => CO2 + Ammonia. Reaction R13308. No gene is listed for this step.

[Further reactions]
* L-Glutamate <=> Ammonia. L-Glutamate + NAD+ + H2O <=> 2-Oxoglutarate + Ammonia + NADH + H+ (R00243, EC 1.4.1.3). Catalysed by glutamate dehydrogenase (NAD(P)+): FRZ54_15855.
* L-Glutamate <=> Ammonia. L-Glutamate + NADP+ + H2O <=> 2-Oxoglutarate + Ammonia + NADPH + H+ (R00248, EC 1.4.1.3). Catalysed by glutamate dehydrogenase (NAD(P)+): FRZ54_15855.
* L-Arginine <=> L-Citrulline. L-Arginine + H2O <=> L-Citrulline + Ammonia (R00552, EC 3.5.3.6). Catalysed by arginine deiminase: FRZ54_18965.
* L-Glutamine => Ammonia. L-Glutamine + H2O <=> L-Glutamate + Ammonia (R00256, EC 3.5.1.2, 6.3.5.5). Catalysed by carbamoyl-phosphate synthase large subunit: carB; carbamoyl-phosphate synthase small subunit: carA; phosphoribosylformylglycinamidine synthase subunit PurQ / glutaminase: purQ (FRZ54_00495).
* 2-Oxoglutarate => L-Glutamate. L-Aspartate + 2-Oxoglutarate <=> Oxaloacetate + L-Glutamate (R00355, EC 2.6.1.1). Catalysed by aspartate aminotransferase: FRZ54_01075, FRZ54_14495, FRZ54_19070.

[Modules complete in this genome]
* Ornithine biosynthesis, glutamate => ornithine (M00028)
